One subsystem of EMBL GEMs Rheinheimera salexigens KH87, a genome-scale metabolic model of Rheinheimera salexigens KH87: 39 reactions and 23 genes.
The model file names no subsystems; reactions are grouped by the subsystem or pathway that their identifiers have in BiGG, VMH, KEGG or MetaCyc, so a group may be only a fragment of its pathway.

reaction | equation | compartment | EC | gene rule | PMID
3-deoxy -D-manno-octulosonic -acid 8-phosphate synthase | D-Arabinose 5-phosphate + H2O + Phosphoenolpyruvate -> 3-Deoxy-D-manno-octulosonate 8-phosphate + Phosphate | cytosol | 2.5.1.55 | WP_070048714.1 | -
3-deoxy-manno-octulosonate-8-phosphatase | H2O + 3-Deoxy-D-manno-octulosonate 8-phosphate -> 3-Deoxy-D-manno-2-octulosonate + Phosphate | cytosol | 3.1.3.45 | WP_074467402.1 | -
3-deoxy-manno-octulosonate cytidylyltransferase | CTP + 3-Deoxy-D-manno-2-octulosonate -> CMP-3-deoxy-D-manno-octulosonate + Diphosphate | cytosol | 2.7.7.38 | WP_070049098.1 | -
3-deoxy-D-manno-octulosonic acid transferase | CMP-3-deoxy-D-manno-octulosonate + 2,3,2'3'-Tetrakis(beta-hydroxymyristoyl)-D-glucosaminyl-1,6-beta-D-glucosamine 1,4'-bisphosphate -> CMP + H+ + KDO-lipid IV(A) | cytosol | 2.4.99.12 | WP_070048373.1 or WP_083256684.1 | -
3-deoxy-D-manno-octulosonic acid transferase | CMP-3-deoxy-D-manno-octulosonate + KDO-lipid IV(A) -> CMP + H+ + KDO(2)-lipid IV(A) | cytosol | 2.4.99.13 | WP_070048373.1 or WP_083256684.1 | -
Endotoxin Synthesis (lauroyl transferase) | Dodecanoyl-ACP (n-C12:0ACP) + KDO(2)-lipid IV(A) -> Acyl carrier protein + KDO(2)-lipid IV(A) with laurate | cytosol | 2.3.1.241 | WP_070050402.1 | -
UDP-N-acetylglucosamine acyltransferase | (R)-3-Hydroxytetradecanoyl-[acyl-carrier protein] + UDP-N-acetyl-D-glucosamine <-> Acyl carrier protein + UDP-3-O-(3-hydroxytetradecanoyl)-N-acetylglucosamine | cytosol | 2.3.1.129 | WP_070050121.1 or (WP_070049135.1 and WP_070050121.1) | -
UDP-3-O-acetylglucosamine deacetylase | H2O + UDP-3-O-(3-hydroxytetradecanoyl)-N-acetylglucosamine -> Acetate + UDP-3-O-(3-hydroxytetradecanoyl)-D-glucosamine | cytosol | 3.5.1.108 | WP_070048470.1 | -
UDP-3-O-(3-hydroxymyristoyl)glucosamine acyltransferase | (R)-3-Hydroxytetradecanoyl-[acyl-carrier protein] + UDP-3-O-(3-hydroxytetradecanoyl)-D-glucosamine -> Acyl carrier protein + H+ + UDP-2,3-bis(3-hydroxytetradecanoyl)glucosamine | cytosol | 2.3.1.191 | WP_070050123.1 | -
Lipid A disaccaride synthase | 2,3-Bis(3-hydroxytetradecanoyl)-beta-D-glucosaminyl 1-phosphate + UDP-2,3-bis(3-hydroxytetradecanoyl)glucosamine -> H+ + Lipid A Disaccharide + UDP | cytosol | 2.4.1.182 | WP_070050119.1 | -
Tetraacyldisaccharide 4'kinase | ATP + Lipid A Disaccharide -> ADP + H+ + 2,3,2'3'-Tetrakis(beta-hydroxymyristoyl)-D-glucosaminyl-1,6-beta-D-glucosamine 1,4'-bisphosphate | cytosol | 2.7.1.130 | WP_070049096.1 | -
UDP-sugar hydrolase | H2O + UDP-2,3-bis(3-hydroxytetradecanoyl)glucosamine -> 2 H+ + 2,3-Bis(3-hydroxytetradecanoyl)-beta-D-glucosaminyl 1-phosphate + UMP | cytosol | 3.6.1.54 | WP_070050710.1 | -
Endotoxin Synthesis (myristoyl transferase) | KDO(2)-lipid IV(A) with laurate + Myristoyl-ACP (n-C14:0ACP) -> Acyl carrier protein + KDO(2)-lipid (A) | cytosol | 2.3.1.243 | - | -
Heptosyltransferase I (LPS core synthesis) | ADP-L-glycero-D-manno-heptose + KDO(2)-lipid (A) -> ADP + H+ + Heptosyl-kdo2-lipidA | cytosol | 2.4 | - | -
Heptosyltransferase II (LPS core synthesis) | ADP-L-glycero-D-manno-heptose + Heptosyl-kdo2-lipidA -> ADP + H+ + Heptosyl-heptosyl-kdo2-lipidA | cytosol | 2 | - | -
LPS heptose kinase I (LPS core synthesis) | ATP + Heptosyl-heptosyl-kdo2-lipidA -> ADP + H+ + Phospho-heptosyl-heptosyl-kdo2-lipidA | cytosol | - | - | -
Heptosyltransferase III (LPS core synthesis) | ADP-L-glycero-D-manno-heptose + Phospho-heptosyl-heptosyl-kdo2-lipidA -> ADP + H+ + Heptosyl-phospho-heptosyl-heptosyl-kdo2-lipidA | cytosol | - | WP_070049728.1 | -
LPS heptose kinase II (LPS core synthesis) | ATP + Heptosyl-phospho-heptosyl-heptosyl-kdo2-lipidA -> ADP + H+ + Phospho-heptosyl-phospho-heptosyl-heptosyl-kdo2-lipidA | cytosol | - | - | -
3-deoxy-D-manno-octulosonic acid transferase III (LPS core biosynthesis) | CMP-3-deoxy-D-manno-octulosonate + Phospho-heptosyl-phospho-heptosyl-heptosyl-kdo2-lipidA -> CMP + H+ + Kdo-phospho-heptosyl-phospho-heptosyl-heptosyl-kdo2-lipidA | cytosol | - | - | -
Rhamnosyltransferase I (LPS core biosynthesis) | DTDP-L-rhamnose + Kdo-phospho-heptosyl-phospho-heptosyl-heptosyl-kdo2-lipidA -> DTDP + H+ + Inner core oligosaccharide lipid A (E coli) | cytosol | - | - | -
Glucosyltransferase I (LPS core synthesis) | Inner core oligosaccharide lipid A (E coli) + UDPglucose -> Glucosyl-inner core oligosaccharide lipid A + H+ + UDP | cytosol | - | - | -
Galactosyltransferase I (LPS core synthesis) | Glucosyl-inner core oligosaccharide lipid A + UDPglucose -> Galactosyl-glucosyl-inner core oligosaccharide lipid A + H+ + UDP | cytosol | - | - | -
Glucosyltransferase II (LPS core synthesis) | Galactosyl-glucosyl-inner core oligosaccharide lipid A + UDPglucose -> Glucosyl-galactosyl-glucosyl-inner core oligosaccharide lipid A + H+ + UDP | cytosol | - | - | -
Glucosyltransferase III (LPS core synthesis) | Glucosyl-galactosyl-glucosyl-inner core oligosaccharide lipid A + UDPglucose -> Glucosyl-glucosyl-galactosyl-glucosyl-inner core oligosaccharide lipid A + H+ + UDP | cytosol | - | - | -
Heptosyltransferase IV (LPS core synthesis) | ADP-L-glycero-D-manno-heptose + Glucosyl-glucosyl-galactosyl-glucosyl-inner core oligosaccharide lipid A -> ADP + Core oligosaccharide lipid A + H+ | cytosol | 2.4.1.56 | - | -
Core oligosaccharide lipid A transport via ABC system (periplasm) | ATP [cytosol] + Core oligosaccharide lipid A [cytosol] + H2O [cytosol] -> ADP [cytosol] + H+ [cytosol] + Phosphate [cytosol] + Core oligosaccharide lipid A [periplasm] | several | - | WP_070049095.1 | -
Core oligosaccharide lipid A transport via vector (periplasm to extracellular) | Core oligosaccharide lipid A [periplasm] -> Core oligosaccharide lipid A [extracellular space] | several | - | - | -
Lipid A transport via ABC system (periplasm) | ATP [cytosol] + H2O [cytosol] + KDO(2)-lipid (A) [cytosol] -> ADP [cytosol] + H+ [cytosol] + Phosphate [cytosol] + KDO(2)-lipid (A) [periplasm] | several | - | WP_070049095.1 or WP_070049754.1 | -
Phosphoethanolamine transferase (c-C16:1) | KDO(2)-lipid (A) + Phosphatidylethanolamine (dihexadec-9enoyl, n-C16:1) -> 1,2-Diacyl-sn-glycerol (dihexadec-9-enoyl, n-C16:1) + Phosphoethanolamine KDO(2)-lipid (A) | periplasm | - | WP_016899515.1 | -
Phosphoethanolamine lipid A transport via vector (periplasm to extracellular) | Phosphoethanolamine KDO(2)-lipid (A) [periplasm] -> Phosphoethanolamine KDO(2)-lipid (A) [extracellular space] | several | - | - | -
Galactosyltransferase LPS O antigen biosynthesis | Undecaprenyl phosphate + UDPgalactose -> UMP + Undecaprenyl-diphosphate-galactose | cytosol | - | - | -
Rhamnosyl transferase LPS O antigen biosynthesis | DTDP-L-rhamnose + Undecaprenyl-diphosphate-galactose -> DTDP + H+ + Undecaprenyl-diphosphate-galactose-rhamnose | cytosol | - | - | -
Mannosyl transferase LPS O antigen biosynthesis | GDP-D-mannose + Undecaprenyl-diphosphate-galactose-rhamnose -> GDP + H+ + Undecaprenyl-diphosphate-galactose-rhamnose-mannose | cytosol | - | - | -
Abequosyl transferase LPS O antigen biosynthesis | Undecaprenyl-diphosphate-galactose-rhamnose-mannose + CDP-abequose -> CDP + H+ + Undecaprenyl diphosphate galactose-rhamnose-mannose-abequose | cytosol | - | - | -
Sedoheptulose 7-phosphate isomerase | Sedoheptulose 7-phosphate -> D-Glycero-D-manno-heptose 7-phosphate | cytosol | 5.3.1.28 | WP_070048447.1 or WP_070048506.1 or WP_070049730.1 | -
D-glycero-D-manno-heptose 7-phosphate kinase | ATP + D-Glycero-D-manno-heptose 7-phosphate -> ADP + D-Glycero-D-manno-heptose 1,7-bisphosphate + H+ | cytosol | - | WP_070049729.1 | -
D-glycero-D-manno-heptose 1,7-bisphosphate phosphatase | D-Glycero-D-manno-heptose 1,7-bisphosphate + H2O -> D-Glycero-D-manno-heptose 1-phosphate + Phosphate | cytosol | - | WP_070050856.1 | -
D-glycero-D-manno-hepose 1-phosphate adenyltransferase | ATP + D-Glycero-D-manno-heptose 1-phosphate + H+ -> ADP-D-glycero-D-manno-heptose + Diphosphate | cytosol | 2.7.7.70 | WP_070049729.1 | -
ADP-D-glycero-D-manno-heptose epimerase | ADP-D-glycero-D-manno-heptose -> ADP-L-glycero-D-manno-heptose | cytosol | 5.1.3.20 | WP_070048791.1 | -

Subsystem: Lipopolysaccharide Biosynthesis / Recycling